Organism: Petunia axillaris
Source: MapMan bin assignment (PLAZA 5.0)

Genes assigned to this bin (2):
- Peaxi162Scf00078g00178
- Peaxi162Scf00085g00527

MapMan bin: Lipid metabolism > lipid droplet-associated activities > associated factor (LDIP)
Identifier: 5.9.6
Parent bin: Lipid metabolism > lipid droplet-associated activities
